Phosphatidylethanolamine biosynthesis in Bergeyella cardium

Class: Phospholipid metabolism. Proteins placed by automatic annotation (unreviewed entries).

Sub-pathway: phosphatidylethanolamine from CDP-diacylglycerol
Step 2 of 2: phosphatidylserine decarboxylase (EC 4.1.1.65). Genes: psd (DBX24_04210, A0A6P1QTZ7)
  a 1,2-diacyl-sn-glycero-3-phospho-L-serine + H(+) = a 1,2-diacyl-sn-glycero-3-phosphoethanolamine + CO2 [RHEA:20828]
